Organism: Nannizzia gypsea CBS 118893. Proteins placed by automatic annotation (unreviewed entries).

Sub-pathway: (R)-lactate from methylglyoxal
Step 1 of 2: lactoylglutathione lyase (EC 4.4.1.5). Genes: MGYG_08808 (E4V719)
  (R)-S-lactoylglutathione = methylglyoxal + glutathione [RHEA:19069]
Step 2 of 2: hydroxyacylglutathione hydrolase (EC 3.1.2.6). Genes: MGYG_09163 (E4V3R8)
  an S-(2-hydroxyacyl)glutathione + H2O = a 2-hydroxy carboxylate + glutathione + H(+) [RHEA:21864]

Pathway: methylglyoxal degradation (secondary metabolite metabolism) in Nannizzia gypsea CBS 118893.
